Arginine and proline metabolism in Hyphomonas neptunium ATCC 15444
Subsystem of EMBL GEMs Hyphomonas neptunium ATCC 15444, a genome-scale metabolic model of Hyphomonas neptunium ATCC 15444. It holds 31 reactions and 29 genes.
The model file names no subsystems; reactions are grouped by the subsystem or pathway that their identifiers have in BiGG, VMH, KEGG or MetaCyc, so a group may be only a fragment of its pathway.

- N2-Acetyl-L-ornithine + H2O => Acetate + Ornithine in the cytosol. Acetylornithine deacetylase (EC 3.5.1.16), encoded by WP_011645643.1 or WP_035592433.1.
- Carbamoyl phosphate + Ornithine <=> L-Citrulline + H+ + Phosphate in the cytosol. Ornithine carbamoyltransferase (EC 2.1.3.3), encoded by WP_011645621.1.
- L-Aspartate + ATP + L-Citrulline => AMP + N(omega)-(L-Arginino)succinate + H+ + Diphosphate in the cytosol. Argininosuccinate synthase (EC 6.3.4.5), encoded by WP_011648456.1.
- N(omega)-(L-Arginino)succinate <=> L-Arginine + Fumarate in the cytosol. Argininosuccinate lyase (EC 4.3.2.1), encoded by WP_011648431.1.
- L-Arginine + H+ => Agmatine + CO2 in the cytosol. Arginine decarboxylase (EC 4.1.1.19), no gene assigned.
- L-Arginine + Succinyl-CoA => CoA + H+ + N2-Succinyl-L-arginine in the cytosol. Arginine succinyltransferase (EC 2.3.1.109), encoded by WP_011646996.1.
- 2 H+ + 2 H2O + N2-Succinyl-L-arginine => CO2 + 2 Ammonium + N2-Succinyl-L-ornithine in the cytosol. Succinylarginine dihydrolase (EC 3.5.3.23), encoded by WP_011645609.1 or WP_011646993.1.
- 2-Oxoglutarate + N2-Succinyl-L-ornithine => L-Glutamate + N2-Succinyl-L-glutamate 5-semialdehyde in the cytosol. Succinylornithine transaminase (EC 2.6.1.81), encoded by WP_011645609.1 or WP_011646993.1.
- Acetyl-CoA + L-Glutamate => N-Acetyl-L-glutamate + CoA + H+ in the cytosol. N-acetylglutamate synthase (EC 2.3.1.1), encoded by WP_011648145.1.
- N-Acetyl-L-glutamate + ATP => N-Acetyl-L-glutamyl 5-phosphate + ADP in the cytosol. Acetylglutamate kinase (EC 2.7.2.8), encoded by WP_011645448.1.
- N-Acetyl-L-glutamate 5-semialdehyde + NADP+ + Phosphate <=> N-Acetyl-L-glutamyl 5-phosphate + H+ + NADPH in the cytosol. N-acetyl-g-glutamyl-phosphate reductase (EC 1.2.1.38), encoded by WP_011647307.1.
- N2-Acetyl-L-ornithine + 2-Oxoglutarate <=> N-Acetyl-L-glutamate 5-semialdehyde + L-Glutamate in the cytosol. Acetylornithine transaminase (EC 2.6.1.11), encoded by WP_011645609.1.
- N-Acetyl-L-glutamate 5-semialdehyde + H2O => Acetate + L-Glutamate 5-semialdehyde in the cytosol. N-acetylornithine deacetylase, encoded by WP_011645643.1 or WP_035592433.1.
- L-Glutamate 5-semialdehyde => 1-Pyrroline-5-carboxylate + H+ + H2O in the cytosol. L-glutamate 5-semialdehyde dehydratase (spontaneous), spontaneous (no gene).
- 1-Pyrroline-5-carboxylate + 2 H2O + NAD+ => L-Glutamate + H+ + NADH in the cytosol. 1-pyrroline-5-carboxylate dehydrogenase (EC 1.5.1.12), encoded by WP_011647326.1 or WP_011647962.1.
- ATP + L-Glutamate => ADP + L-Glutamate 5-phosphate in the cytosol. Glutamate 5-kinase (EC 2.7.2.11), encoded by WP_011647557.1.
- L-Glutamate 5-phosphate + H+ + NADPH => L-Glutamate 5-semialdehyde + NADP+ + Phosphate in the cytosol. Glutamate-5-semialdehyde dehydrogenase (EC 1.2.1.41), encoded by WP_011648397.1.
- 1-Pyrroline-5-carboxylate + 2 H+ + NADPH => NADP+ + L-Proline in the cytosol. Pyrroline-5-carboxylate reductase (EC 1.5.1.2), encoded by WP_011646404.1.
- FAD + L-Proline => 1-Pyrroline-5-carboxylate + FADH2 + H+ in the cytosol. Proline dehydrogenase (EC 1.5.99.8), encoded by WP_011647962.1.
- 1-Pyrroline-5-carboxylate + 2 H+ + NADH => NAD+ + L-Proline in the cytosol. Pyrroline-5-carboxylate reductase(nadh) (EC 1.5.99.8), encoded by WP_011646404.1.
- H2O + NAD+ + N2-Succinyl-L-glutamate 5-semialdehyde => 2 H+ + NADH + N2-Succinyl-L-glutamate in the cytosol. Succinylglutamic semialdehyde dehydrogenase (EC 1.2.1.71), encoded by WP_011646995.1.
- H2O + N2-Succinyl-L-glutamate => L-Glutamate + Succinate in the cytosol. Succinylglutamate desuccinylase (EC 3.5.1.96), no gene assigned.
- Ornithine => Ammonium + L-Proline in the cytosol. Ornithine cyclodeaminase (EC 4.3.1.12), encoded by WP_011647578.1.
- H+ + Ornithine => CO2 + Putrescine in the cytosol. Ornithine Decarboxylase (EC 4.1.1.17), encoded by WP_011647965.1.
- 2-Oxoglutarate + Putrescine => 4-Aminobutanal + L-Glutamate in the cytosol. Putrescine Transaminase (EC 2.6.1.82), no gene assigned.
- 4-Aminobutanal + H2O + NAD+ => 4-Aminobutanoate + 2 H+ + NADH in the cytosol. Aminobutyraldehyde dehydrogenase (EC 1.2.1.3), encoded by WP_011647328.1 or WP_035591105.1.
- 4-Aminobutanoate + 2-Oxoglutarate => L-Glutamate + Succinic semialdehyde in the cytosol. 4-aminobutyrate transaminase (EC 2.6.1.19), encoded by WP_011645609.1.
- H2O + NAD+ + Succinic semialdehyde => 2 H+ + NADH + Succinate in the cytosol. Succinate-semialdehyde dehydrogenase (NAD) (EC 1.2.1.24), encoded by WP_011647328.1 or WP_035592710.1.
- H2O + NADP+ + Succinic semialdehyde => 2 H+ + NADPH + Succinate in the cytosol. Succinate-semialdehyde dehydrogenase (NADP) (EC 1.2.1.79), encoded by WP_011646129.1 or WP_011647328.1 or WP_011648081.1 or WP_035591105.1 or WP_035592710.1.
- H2O + L-Prolinylglycine => Glycine + L-Proline in the cytosol. Aminopeptidase (pro-gly), encoded by WP_011647266.1 or WP_011647886.1 or WP_011647981.1.
- 2 ATP + L-Glutamine + H2O + Bicarbonate => 2 ADP + Carbamoyl phosphate + L-Glutamate + 2 H+ + Phosphate in the cytosol. Carbamoyl-phosphate synthase (glutamine-hydrolysing) (EC 6.3.5.5), encoded by WP_011645673.1 or WP_011647867.1 or (WP_011645673.1 and WP_011647867.1).

Genes: WP_011645609.1, WP_011647328.1, WP_035591105.1, WP_011645448.1, WP_011648145.1, WP_011645643.1, WP_035592433.1, WP_011647307.1, WP_011647266.1, WP_011647886.1, WP_011647981.1, WP_011648431.1, WP_011648456.1, WP_011646996.1, WP_011645673.1, WP_011647867.1, WP_011648397.1, WP_011647557.1, WP_011645621.1, WP_011647578.1, WP_011647965.1, WP_011647326.1, WP_011647962.1, WP_011646404.1, WP_011646993.1, WP_011646995.1, WP_035592710.1, WP_011646129.1, WP_011648081.1